N-acetylneuraminate degradation in Gottfriedia solisilvae

Class: Amino-sugar metabolism. Proteins placed by automatic annotation (unreviewed entries).

Sub-pathway: D-fructose 6-phosphate from N-acetylneuraminate
Step 5 of 5: glucosamine-6-phosphate deaminase (EC 3.5.99.6). Genes: nagB (GCM10007380_23890, A0A8J3AQR4)
  alpha-D-glucosamine 6-phosphate + H2O = beta-D-fructose 6-phosphate + NH4(+) [RHEA:12172]
